Organism: Halalkalicoccus jeotgali B3. Proteins placed by automatic annotation (unreviewed entries).

Sub-pathway: (S)-tetrahydrodipicolinate from L-aspartate
Step 1 of 4: aspartate kinase (EC 2.7.2.4). Genes: C497_18652 (D8J4G7)
  L-aspartate + ATP = 4-phospho-L-aspartate + ADP [RHEA:23776]
Step 3 of 4: 4-hydroxy-tetrahydrodipicolinate synthase (EC 4.3.3.7). Genes: dapA (C497_09033, D8J899)
  L-aspartate 4-semialdehyde + pyruvate = (2S,4S)-4-hydroxy-2,3,4,5-tetrahydrodipicolinate + H2O + H(+) [RHEA:34171]
Step 4 of 4: 4-hydroxy-tetrahydrodipicolinate reductase (EC 1.17.1.8). Genes: dapB (C497_09028, D8J898)
  (S)-2,3,4,5-tetrahydrodipicolinate + NADP(+) + H2O = (2S,4S)-4-hydroxy-2,3,4,5-tetrahydrodipicolinate + NADPH + H(+) [RHEA:35331]
  (S)-2,3,4,5-tetrahydrodipicolinate + NAD(+) + H2O = (2S,4S)-4-hydroxy-2,3,4,5-tetrahydrodipicolinate + NADH + H(+) [RHEA:35323]

Sub-pathway: LL-2,6-diaminopimelate from (S)-tetrahydrodipicolinate (succinylase route)
Step 3 of 3: succinyl-diaminopimelate desuccinylase (EC 3.5.1.18). Genes: C497_19279 (D8J3R4)
  N-succinyl-(2S,6S)-2,6-diaminopimelate + H2O = (2S,6S)-2,6-diaminopimelate + succinate [RHEA:22608]

Sub-pathway: DL-2,6-diaminopimelate from LL-2,6-diaminopimelate
Step 1 of 1: diaminopimelate epimerase (EC 5.1.1.7). Genes: dapF (C497_09013, D8J895)
  (2S,6S)-2,6-diaminopimelate = meso-2,6-diaminopimelate [RHEA:15393]

Sub-pathway: L-lysine from DL-2,6-diaminopimelate
Step 1 of 1: diaminopimelate decarboxylase (EC 4.1.1.20). Genes: lysA (C497_09018, D8J896)
  meso-2,6-diaminopimelate + H(+) = L-lysine + CO2 [RHEA:15101]

Pathway: L-lysine biosynthesis via DAP pathway (amino-acid biosynthesis) in Halalkalicoccus jeotgali B3.
